Urea degradation in Pseudomonas endophytica

Class: Nitrogen metabolism. Proteins placed by automatic annotation (unreviewed entries).

Sub-pathway: CO(2) and NH(3) from urea (urease route)
Step 1 of 1: urease (EC 3.5.1.5). Genes: ureC (AQS70_17070, A0A0Q0SY76), ureB (AQS70_15915, A0A0Q0WWZ0), ureA (AQS70_15900, A0A0Q0X4I1), ureA (AQS70_02970, A0A0Q1CE86)
  urea + 2 H2O + H(+) = hydrogencarbonate + 2 NH4(+) [RHEA:20557]
